Gut microbiome atlas model msp_0759: Valine, leucine and isoleucine degradation
Organism: unclassified Clostridiales 5 (metagenomic species pangenome msp_0759)
13 reactions.
The model file names no subsystems; reactions are grouped by the subsystem or pathway that their identifiers have in BiGG, VMH, KEGG or MetaCyc, so a group may be only a fragment of its pathway.

1. Propanoyl-CoA:acetyl-CoA C-acyltransferase (rxn00676), EC 2.3.1.16
   CoA + 2-Methylacetoacetyl-CoA => Acetyl-CoA + Propionyl-CoA  (cytosol)

2. L-Leucine:2-oxoglutarate aminotransferase (rxn00806), EC 2.6.1.42, 2.6.1.6, 2.6.1.67
   2-Oxoglutarate + L-Leucine <=> L-Glutamate + 4MOP  (cytosol)

3. L-Valine:2-oxoglutarate aminotransferase (rxn00903), EC 2.6.1.42, 2.6.1.6
   2-Oxoglutarate + L-Valine <=> L-Glutamate + 3-Methyl-2-oxobutanoate  (cytosol)

4. L-Isoleucine:2-oxoglutarate aminotransferase (rxn01575), EC 2.6.1.42
   2-Oxoglutarate + L-Isoleucine <=> L-Glutamate + 3MOP  (cytosol)

5. (S)-3-methyl-2-oxopentanoate:ferredoxin oxidoreductase(decarboxylating (rxn14109), EC 1.2.7.7
   CoA + 3MOP + 2 Oxidizedferredoxin <=> CO2 + H+ + 2-Methylbutyryl-CoA + 2 Reducedferredoxin  (cytosol)

6. 3-methyl-2-oxobutanoate:ferredoxin oxidoreductase(decarboxylating (rxn13962), EC 1.2.7.7
   CoA + 3-Methyl-2-oxobutanoate + 2 Oxidizedferredoxin <=> CO2 + H+ + Isobutyryl-CoA + 2 Reducedferredoxin  (cytosol)

7. 4-methyl-2-oxopentanoate:ferredoxin oxidoreductase (decarboxylating (rxn14152), EC 1.2.7.7
   CoA + 4MOP + 2 Oxidizedferredoxin <=> CO2 + H+ + Isovaleryl-CoA + 2 Reducedferredoxin  (cytosol)

8. (S)-3-Hydroxy-3-methylglutaryl-CoA hydro-lyase (rxn01504), EC 4.2.1.18
   HMG-CoA <=> H2O + 3-Methylglutaconyl-CoA  (cytosol)

9. (S)-Methylmalonate semialdehyde:NAD+ oxidoreductase (rxn02729), EC 1.2.1.3
   H2O + NAD + 3-Oxo-2-methylpropanoate => NADH + 2 H+ + Methylmalonate  (cytosol)

10. 3-Hydroxyisopentyl-CoA hydro-lyase (rxn02888), EC 4.2.1.17
   3-Hydroxyisovaleryl-CoA => H2O + Dimethylacryloyl-CoA  (cytosol)

11. 3-Methylbutanoyl-CoA:(acceptor) 2,3-oxidoreductase (rxn02866), EC 1.3.99.3, 1.3.99.10
   FADH2 + Dimethylacryloyl-CoA => FAD + Isovaleryl-CoA  (cytosol)

12. (2S,3S)-3-Hydroxy-2-methylbutanoyl-CoA hydro-liase (rxn02934), EC 4.2.1.17
   2-methyl-3-hydroxy-butyryl-CoA <=> H2O + Tiglyl-CoA  (cytosol)

13. (S)-3-Hydroxyisobutyryl-CoA hydro-lyase (rxn02949), EC 4.2.1.17
   H2O + Methacrylyl-CoA <=> (S)-3-Hydroxyisobutyryl-CoA  (cytosol)